KBase model GCF_000147335.1: Folate biosynthesis
Organism: Gloeothece verrucosa PCC 7822
18 reactions and 44 genes.
The model file names no subsystems; reactions are grouped by the subsystem or pathway that their identifiers have in BiGG, VMH, KEGG or MetaCyc, so a group may be only a fragment of its pathway.

1. 5,6,7,8-tetrahydrobiopterin:NAD+ oxidoreductase, EC 1.5.1.34, 1.6.99.7
   NADH + H+ + Dihydrobiopterin <-> NAD + Tetrahydrobiopterin  (cytosol)
   Genes: CYAN7822_RS13815

2. Tetrahydrobiopterin:NADP+ oxidoreductase, EC 1.1.1.153
   NADP + Tetrahydrobiopterin <-> NADPH + H+ + 6-Lactoyl-5,6,7,8-tetrahydropterin  (cytosol)
   Genes: CYAN7822_RS27300

3. 6-Lactoyl-5,6,7,8-tetrahydropterin:NADP+ 2'-oxidoreductase, EC 1.1.1.153, 1.1.1.220
   NADP + 6-Lactoyl-5,6,7,8-tetrahydropterin <-> NADPH + H+ + 6-Pyruvoyltetrahydropterin  (cytosol)
   Genes: CYAN7822_RS27300

4. 2-amino-4-hydroxy-6-(erythro-1,2,3-trihydroxypropyl) dihydropteridine triphosphate lyase, EC 4.2.3.12
   7,8-Dihydroneopterin 3'-triphosphate <-> Triphosphate + 6-Pyruvoyltetrahydropterin  (cytosol)
   Genes: CYAN7822_RS20470

5. 5,6,7,8-tetrahydrobiopterin:NADP+ oxidoreductase, EC 1.5.1.34
   NADPH + H+ + Dihydrobiopterin <-> NADP + Tetrahydrobiopterin  (cytosol)
   Genes: CYAN7822_RS13815

6. chorismate:L-glutamine aminotransferase, EC 2.6.1.85
   L-Glutamine + Chorismate <-> L-Glutamate + ADC  (cytosol)
   Genes: CYAN7822_RS11705 and CYAN7822_RS27150

7. 7,8-dihydropteroate:L-glutamate ligase (ADP-forming), EC 6.3.2.12, 6.3.2.17
   ATP + L-Glutamate + Dihydropteroate -> ADP + Phosphate + H+ + Dihydrofolate  (cytosol)
   Genes: CYAN7822_RS11385

8. Tetrahydrofolate:L-glutamate gamma-ligase (ADP-forming), EC 6.3.2.17
   ATP + L-Glutamate + Tetrahydrofolate -> ADP + Phosphate + H+ + THF-L-glutamate  (cytosol)
   Genes: CYAN7822_RS11385

9. 4-amino-4-deoxychorismate pyruvate-lyase, EC 4.1.3.38
   ADC -> Pyruvate + H+ + ABEE  (cytosol)
   Genes: CYAN7822_RS24465

10. 2-amino-4-hydroxy-6-hydroxymethyl-7,8-dihydropteridine-diphosphate:4-aminobenzoate 2-amino-4-hydroxydihydropteridine-6-methenyltransferase, EC 2.5.1.15
   ABEE + 2-Amino-4-hydroxy-6-hydroxymethyl-7-8-dihydropteridinediphosphate -> PPi + H+ + Dihydropteroate  (cytosol)
   Genes: CYAN7822_RS07840

11. 2-amino-4-hydroxy-6-hydroxymethyl-7,8-dihydropteridine:4-aminobenzoate 2-amino-4-hydroxydihydropteridine-6-methenyltransferase, EC 2.5.1.15
   ABEE + 6-hydroxymethyl dihydropterin <-> H2O + Dihydropteroate  (cytosol)
   Genes: CYAN7822_RS07840

12. GTP 8,9-hydrolase, EC 3.5.4.16
   H2O + GTP -> Formamidopyrimidine nucleoside triphosphate  (cytosol)
   Genes: CYAN7822_RS27295

13. formamidopyrimidine nucleoside triphosphate amidohydrolase, EC 3.5.4.16
   H2O + Formamidopyrimidine nucleoside triphosphate <-> Formate + H+ + 2,5-Diaminopyrimidine nucleoside triphosphate  (cytosol)
   Genes: CYAN7822_RS27295

14. 2,5-Diaminopyrimidine nucleoside triphosphate mutase, EC 3.5.4.16
   2,5-Diaminopyrimidine nucleoside triphosphate <-> 2,5-Diamino-6-(5'-triphosphoryl-3',4'-trihydroxy-2'-oxopentyl)- amino-4-oxopyrimidine  (cytosol)
   Genes: CYAN7822_RS27295

15. 2-Amino-4-hydroxy-6-(erythro-1,2,3-trihydroxypropyl) dihydropteridine triphosphate hydrolase, EC 3.5.4.16
   2,5-Diamino-6-(5'-triphosphoryl-3',4'-trihydroxy-2'-oxopentyl)- amino-4-oxopyrimidine -> H2O + 7,8-Dihydroneopterin 3'-triphosphate  (cytosol)
   Genes: CYAN7822_RS27295

16. 2-Amino-4-hydroxy-6-(erythro-1,2,3-trihydroxypropyl) dihydropteridine triphosphate phosphohydrolase (alkaline optimum), EC 3.1.3.1
   3 H2O + 7,8-Dihydroneopterin 3'-triphosphate -> 3 Phosphate + 3 H+ + Dihydroneopterin  (cytosol)
   Genes: CYAN7822_RS02820 and CYAN7822_RS34445 and CYAN7822_RS29095 and CYAN7822_RS31080 and CYAN7822_RS26410 and CYAN7822_RS17180 and CYAN7822_RS29620 and CYAN7822_RS26400 and CYAN7822_RS04305 and CYAN7822_RS19890 and CYAN7822_RS12415 and CYAN7822_RS32565 and CYAN7822_RS34340 and CYAN7822_RS33590 and CYAN7822_RS06915 and CYAN7822_RS29650 and CYAN7822_RS14895 and CYAN7822_RS27720 and CYAN7822_RS35015 and CYAN7822_RS27850 and CYAN7822_RS34485 and CYAN7822_RS28600 and CYAN7822_RS24970 and CYAN7822_RS30555 and CYAN7822_RS34910 and CYAN7822_RS04535 and CYAN7822_RS32910 and CYAN7822_RS28665

17. 2-amino-4-hydroxy-6-(D-erythro-1,2,3-trihydroxypropyl)-7,8-dihydropteridine glycolaldehyde-lyase, EC 4.1.2.25
   Dihydroneopterin <-> Glycolaldehyde + 6-hydroxymethyl dihydropterin  (cytosol)
   Genes: CYAN7822_RS14000

18. ATP:2-amino-4-hydroxy-6-hydroxymethyl-7,8-dihydropteridine 6'-pyrophosphotransferase, EC 2.7.6.3
   ATP + 6-hydroxymethyl dihydropterin <-> AMP + H+ + 2-Amino-4-hydroxy-6-hydroxymethyl-7-8-dihydropteridinediphosphate  (cytosol)
   Genes: CYAN7822_RS14350 and CYAN7822_RS07520 and CYAN7822_RS19990 and CYAN7822_RS15510 and CYAN7822_RS33460 and CYAN7822_RS25250

Genes: CYAN7822_RS07840, CYAN7822_RS14000, CYAN7822_RS27295, CYAN7822_RS27300, CYAN7822_RS14350, CYAN7822_RS07520, CYAN7822_RS19990, CYAN7822_RS15510, CYAN7822_RS33460, CYAN7822_RS25250, CYAN7822_RS20470, CYAN7822_RS02820, CYAN7822_RS34445, CYAN7822_RS29095, CYAN7822_RS31080, CYAN7822_RS26410, CYAN7822_RS17180, CYAN7822_RS29620, CYAN7822_RS26400, CYAN7822_RS04305, CYAN7822_RS19890, CYAN7822_RS12415, CYAN7822_RS32565, CYAN7822_RS34340, CYAN7822_RS33590, CYAN7822_RS06915, CYAN7822_RS29650, CYAN7822_RS14895, CYAN7822_RS27720, CYAN7822_RS35015, CYAN7822_RS27850, CYAN7822_RS34485, CYAN7822_RS28600, CYAN7822_RS24970, CYAN7822_RS30555, CYAN7822_RS34910, CYAN7822_RS04535, CYAN7822_RS32910, CYAN7822_RS28665, CYAN7822_RS13815, CYAN7822_RS24465, CYAN7822_RS11705, CYAN7822_RS27150, CYAN7822_RS11385